Peptidoglycan biosynthesis in uncultured Gardnerella sp.
Subsystem of 293424.5 (emmamglass/bacterialvaginosis_interactions), a genome-scale metabolic model of uncultured Gardnerella sp.. It holds 8 reactions and 6 genes.
The model file names no subsystems; reactions are grouped by the subsystem or pathway that their identifiers have in BiGG, VMH, KEGG or MetaCyc, so a group may be only a fragment of its pathway.
Gene identifiers with a prefix, such as gvh:HMPREF9231_1087, appear to be sequence matches in KEGG and can belong to other species.

1. Udp-N-Acetylmuramoyl-L-Alanyl-D-Glutamyl-L-Lysine:Alanyl-D-Alanine Ligase (Adp-Forming), EC 6.3.2.10
   UDP-N-acetylmuramoyl-L-alanyl-D-glutamyl-L-lysine + ATP + Ala-Ala <=> UDP-N-acetylmuramoyl-L-alanyl-D-glutamyl-L-lysyl-D-alanyl-D-alanine + ADP + Phosphate + H+  (cytosol)
   Genes: gvh:HMPREF9231_1087

2. Undecaprenyl-diphosphate phosphohydrolase, EC 3.6.1.27
   Bactoprenyl diphosphate + H2O => Phosphate + 2 H+ + Undecaprenylphosphate  (cytosol)
   Genes: avc:NCTC10951_01946 or psed:DM292_00360

3. Udpmurac(Oyl-L-Ala-D-Gamma-Glu-L-Lys-D-Ala-D-Ala):Undecaprenyl-Phosphate Phospho-N-Acetylmuramoyl-Pentapeptide-Transferase, EC 2.7.8.13
   UDPMurAc(oyl-L-Ala-D-gamma-Glu-L-Lys-D-Ala-D-Ala) + Undecaprenylphosphate <=> MurAc(oyl-L-Ala-D-gamma-Glu-L-Lys-D-Ala-D-Ala)-diphospho- undecaprenol + UMP  (cytosol)
   Genes: gva:HMPREF0424_1104

4. Udp-N-Acetylmuramoyl-L-Alanyl-Gamma-D-Glutamyl-Meso-2,6-Diaminopimeloyl-D-Alanyl-D-Alanine:Undecaprenyl-Phosphate Phospho-N-Acetylmuramoyl-Pentapeptide-Transferase, EC 2.7.8.13
   Undecaprenylphosphate + UDP-N-acetylmuramoyl-L-alanyl-D-glutamyl-6-carboxy-L-lysyl-D-alanyl- D-alanine <=> UMP + Undecaprenyl-diphospho-N-acetylmuramoyl-L-alanyl-D-glutamyl-meso-2-6-diaminopimeloyl-D-alanyl-D-alanine  (cytosol)
   Genes: gva:HMPREF0424_1104

5. Udp-N-Acetyl-D-Glucosamine:Undecaprenyl-Diphospho-N-Acetylmuramoyl-L-Alanyl-Gamma-D-Glutamyl-Meso-2,6-Diaminopimeloyl-D-Alanyl-D-Alanine 4-Beta-N-Acetylglucosaminlytransferase, EC 2.4.1.227
   Undecaprenyl-diphospho-N-acetylmuramoyl-L-alanyl-D-glutamyl-meso-2-6-diaminopimeloyl-D-alanyl-D-alanine + UDP-N-acetylglucosamine <=> Undecaprenyl-diphospho-N-acetylmuramoyl--N-acetylglucosamine-L-ala-D-glu-meso-2-6-diaminopimeloyl-D-ala-D-ala + UDP  (cytosol)
   Genes: lxy:O159_16300 or gva:HMPREF0424_1101

6. Udp-N-Acetyl-D-Glucosamine:N-Acetyl-Alpha-D-Muramyl(Oyl-L-Ala-Gamma-D-Glu-L-Lys-D-Ala-D-Ala)-Diphosphoundecaprenol 4-Beta-N-Acetylglucosaminlytransferase, EC 2.4.1.227
   MurAc(oyl-L-Ala-D-gamma-Glu-L-Lys-D-Ala-D-Ala)-diphospho- undecaprenol + UDP-N-acetylglucosamine <=> Undecaprenyl-diphospho-N-acetylmuramoyl-(N-acetylglucosamine)-L-alanyl-gamma-D-glutamyl-L-lysyl-D-alanyl-D-alanine + UDP  (cytosol)
   Genes: lxy:O159_16300 or gva:HMPREF0424_1101

7. UDP-N-acetylmuramoyl-L-alanyl-D-glutamate:L-lysine ligase, EC 6.3.2.7
   L-Lysine + ATP + UDP-N-acetylmuramoyl-L-alanyl-D-glutamate => UDP-N-acetylmuramoyl-L-alanyl-gamma-D-glutamyl-L-lysine + ADP + Phosphate + H+  (cytosol)

8. UDP-N-acetylmuramoyl-L-alanyl-D-glutamyl-L-lysine:alanyl-D-alanine, EC 6.3.2.10
   ATP + Ala-Ala + UDP-N-acetylmuramoyl-L-alanyl-gamma-D-glutamyl-L-lysine => UDPMurAc(oyl-L-Ala-D-gamma-Glu-L-Lys-D-Ala-D-Ala) + ADP + Phosphate + H+  (cytosol)